Monobactam biosynthesis - Gottschalkiaceae bacterium SANA
KEGG pathway gbx00261
Organism: Gottschalkiaceae bacterium SANA (Prokaryotes > Bacteria > other Bacillota > unclassified Gottschalkiaceae)
Derived from the reference map by orthology, which does not show that the pathway is active here.
Only part of this genome's gene assignments is listed here.
Class: Metabolism > Biosynthesis of other secondary metabolites

Reactions
L-Aspartate => 4-Phospho-L-aspartate. ATP + L-Aspartate <=> ADP + 4-Phospho-L-aspartate (R00480, EC 2.7.2.4). Catalysed by aspartate kinase: SANA_00630, SANA_25860.
Sulfate => Adenylyl sulfate. ATP + Sulfate <=> Diphosphate + Adenylyl sulfate (R00529, EC 2.7.7.4). Catalysed by bifunctional enzyme CysN/CysC: cysN (SANA_28460); sulfate adenylyltransferase subunit 2: cysD (SANA_28470).
Pyruvate + L-Aspartate 4-semialdehyde => (2S,4S)-4-Hydroxy-2,3,4,5-tetrahydrodipicolinate. L-Aspartate 4-semialdehyde + Pyruvate <=> (2S,4S)-4-Hydroxy-2,3,4,5-tetrahydrodipicolinate + H2O (R10147, EC 4.3.3.7). Catalysed by 4-hydroxy-tetrahydrodipicolinate synthase: dapA (SANA_00650).
(2S,4S)-4-Hydroxy-2,3,4,5-tetrahydrodipicolinate => 2,3,4,5-Tetrahydrodipicolinate. 2,3,4,5-Tetrahydrodipicolinate + NAD+ + H2O <=> (2S,4S)-4-Hydroxy-2,3,4,5-tetrahydrodipicolinate + NADH + H+ (R04198, EC 1.17.1.8). Catalysed by 4-hydroxy-tetrahydrodipicolinate reductase: dapB (SANA_00660).
(2S,4S)-4-Hydroxy-2,3,4,5-tetrahydrodipicolinate => 2,3,4,5-Tetrahydrodipicolinate. 2,3,4,5-Tetrahydrodipicolinate + NADP+ + H2O <=> (2S,4S)-4-Hydroxy-2,3,4,5-tetrahydrodipicolinate + NADPH + H+ (R04199, EC 1.17.1.8). Catalysed by 4-hydroxy-tetrahydrodipicolinate reductase: dapB.
